EMBL GEMs Halobacillus karajensis DSM 14948: genome-scale metabolic model of Halobacillus karajensis DSM 14948
Built automatically with CarveMe from the RefSeq genome (Machado et al. 2018, PMID 30192979).

The model has 1555 reactions, 1069 metabolites and 900 genes. Metabolites by compartment: cytosol 753, extracellular space 165, periplasm 151.
The model file names no subsystems; reactions are grouped by the subsystem or pathway that their identifiers have in BiGG, VMH, KEGG or MetaCyc, so a group may be only a fragment of its pathway.

Subsystems (reactions, genes):
- Exchange and demand reactions: 166, 0
- Transport, Inner Membrane: 105, 34
- Glycerophospholipid metabolism: 100, 13
- Alternate Carbon Metabolism: 99, 86
- Cofactor and Prosthetic Group Biosynthesis: 98, 99
- Nucleotide Salvage Pathway: 93, 45
- Transport: 84, 104
- Cell Envelope Biosynthesis: 70, 33
- Transport, extracellular: 54, 45
- Membrane Lipid Metabolism: 46, 26
- Transport, Outer Membrane Porin: 43, 2
- Reactions with no subsystem: 27, 21
- Arginine and proline metabolism: 25, 35
- Amino acids and related molecules: 24, 22
- Inorganic Ion Transport and Metabolism: 23, 11
- Purine and Pyrimidine Biosynthesis: 22, 25
- Glycolysis / Gluconeogenesis: 22, 37
- Methionine Metabolism: 21, 16
- Valine, leucine, and isoleucine metabolism: 19, 18
- Tyrosine, Tryptophan, and Phenylalanine Metabolism: 18, 27
- Murein Recycling: 14, 8
- Citric Acid Cycle: 14, 16
- Cysteine Metabolism: 14, 17
- Carbohydrates and related molecules: 14, 19
- Threonine and Lysine Metabolism: 14, 22
- Nucleotides and nucleic acids: 13, 8
- Glycine and Serine Metabolism: 13, 20
- Folate Metabolism: 12, 12
- Pentose phosphate pathway: 12, 13
- Murein Biosynthesis: 12, 7
- Histidine metabolism: 10, 13
- Oxidative Phosphorylation: 10, 17
- Transport, Outer Membrane: 9, 1
- Membrane Metabolism: 9, 1
- Aromatic Compound degradation: 8, 5
- Pyruvate metabolism: 8, 9
- Alanine and Aspartate Metabolism: 8, 13
- 4 hydroxyphenylacetate catabolism: 7, 6
- Valine, leucine and isoleucine degradation: 7, 9
- Anaplerotic Reactions: 7, 8
- Aromatic Compounds Degradation, B Ketoadipate pathway: 6, 2
- Lipids: 6, 7
- Lysine metabolism: 6, 4
- Aromatic Compounds Degradation, Toluene Pathway: 5, 5
- Vitamins and Cofactor Biosynthesis: 5, 3
- Purine metabolism: 5, 5
- Methylglyoxal Metabolism: 5, 8
- Fatty Acid Metabolism: 5, 0
- Glutamate metabolism: 5, 9
- NAD Metabolism: 5, 4
- Nucleotide Metabolism: 4, 4
- Sulfur metabolism: 4, 2
- Nitrogen metabolism: 4, 2
- Glycine, serine and threonine metabolism: 4, 5
- Membrane bioenergetics: 4, 10
- Pyrimidine metabolism: 4, 3
- Glyoxylate and dicarboxylate metabolism: 4, 6
- Central Metabolism: 4, 7
- Tyrosine metabolism: 3, 3
- Fatty Acid Degradation: 3, 8
- TCA cycle: 3, 4
- Amino Acid Metabolism: 3, 3
- Glycerolipid metabolism: 3, 6
- Starch metabolism: 3, 2
- Butanoate metabolism: 3, 3
- Fatty acid activation: 3, 3
- Glyoxylate Metabolism: 3, 3
- Glycolysis: 2, 2
- Propanoate metabolism: 2, 5
- Nucleotides: 2, 2
- Coenzymes and prosthetic groups: 2, 2
- Redox Metabolism: 2, 4
- Alternate Carbon and Nitrogen source, Amines and Polyamines Metabolism: 2, 3
- Other Amino Acid Metabolism: 2, 2
- Secondary transporters: 2, 1
- Folate biosynthesis: 2, 2
- Riboflavin metabolism: 2, 2
- Fructose and mannose metabolism: 2, 5
- Phosphate and sulfur: 2, 2
- Galactose metabolism: 2, 2
- Biomass and maintenance functions: 2, 3
- Glycine, serine, alanine, and threonine metabolism: 2, 2
- Ubiquinone and other terpenoid-quinone biosynthesis: 1, 1
- Benzoate degradation: 1, 2
- Urea cycle and metabolism of amino groups: 1, 1
- Carbohydrate Metabolism: 1, 0
- Vitamins & Cofactor Biosynthesis: 1, 1
- Alternate Carbon, Butanediol Metabolism: 1, 7
- Pyruvate Met: 1, 1
- Purine metabolism (De novo): 1, 2
- Stickland Reaction: 1, 1
- Phenylalanine, tyrosine and tryptophan biosynthesis: 1, 2
- ATP-driven transport: 1, 3
- Other function: 1, 1
- Pyrimidine catabolism: 1, 1
- Fatty acid synthesis: 1, 0
- Methane metabolism: 1, 2
- Energy Metabolism: 1, 0
- One carbon pool by folate: 1, 2
- Putative Transporters: 1, 0
- Glycogen Metabolism: 1, 1
- Terpenoid backbone biosynthesis: 1, 2
- Channel-type facilitator: 1, 6
- Starch and sucrose metabolism: 1, 1
- Inositol phosphate metabolism: 1, 1
- 1 2 Propanediol Catabolism: 1, 1
- Inositol Metabolism: 1, 1
- Other: 1, 0
- Photorespiration/Glyoxylate Degredation: 1, 0
- Aromatic Acid Breakdown: 1, 1
- Raffinose Metabolism: 1, 2
- Pentose and glucuronate interconversions: 1, 1
- PEP-dependent transporter: 1, 0
- Alanine, aspartate and glutamate metabolism: 1, 1
- Oxidoreduction of electron transfer metabolites: 1, 1
- SUCC transport: 1, 1
- Cofactor and Prosthetic Group Metabolism: 1, 4
- Thiamine metabolism: 1, 2
- Tryptophan metabolism: 1, 1
- Aminosugar metabolism: 1, 1
- UREA CYCLE: 1, 7

Biomass reaction Biomass reaction: 0.000215957 10-Formyltetrahydrofolate + 0.497466 L-Alanine + 0.000215957 S-Adenosyl-L-methionine + 0.286451 L-Arginine + 0.233442 L-Asparagine + 0.233442 L-Aspartate + 52.4155 ATP + 0.00504062 Calcium + 0.00504062 Chloride + 0.000557809 Coenzyme A + 9.68419e-05 Co2+ + 0.129292 CTP + 0.000686609 Cu2+ + 0.0886878 L-Cysteine + 0.0253397 DATP + 0.0261638 DCTP + 0.0261638 DGTP + 0.0253397 DTTP + 0.000215957 Flavin adenine dinucleotide oxidized + 0.00650293 Fe2+ + 0.00756142 Fe3+ + 0.254849 L-Glutamine + 0.254849 L-Glutamate + 0.59329 Glycine + 0.208303 GTP + 47.0666 H2O + 0.0917461 L-Histidine + 0.281354 L-Isoleucine + 0.189029 Potassium + 0.436303 L-Leucine + 0.332324 L-Lysine + 0.148832 L-Methionine + 0.00840103 Magnesium + 0.000215957 5,10-Methylenetetrahydrofolate + 0.000669178 Mn2+ + 9.68419e-05 Menaquinol 8 + 0.00177318 Nicotinamide adenine dinucleotide + 0.000432883 Nicotinamide adenine dinucleotide phosphate + 0.179414 L-Phenylalanine + 0.214074 L-Proline + 0.000215957 Pyridoxal 5'-phosphate + 0.000215957 Riboflavin + 0.208977 L-Serine + 0.004201 Sulfate + 0.000215957 5,6,7,8-Tetrahydrofolate + 0.000215957 Thiamine diphosphate + 0.245675 L-Threonine + 0.0550478 L-Tryptophan + 0.133541 L-Tyrosine + 0.0968419 Undecaprenyl-diphospho-N-acetylmuramoyl-(N-acetylglucosamine)-L-ala-D-glu-meso-2,6-diaminopimeloyl-D-ala-D-ala + 0.139553 UTP + 0.409798 L-Valine + 0.000330231 Zinc => 52.2462 ADP + 52.2462 H+ + 52.242 Phosphate + 0.749462 Diphosphate